16bestgem Scytosiphon promiscuus MALE: starch biosynthesis
Organism: Scytosiphon promiscuus
5 reactions and 11 genes.

- α-D-glucose 6-phosphate ⇌ β-D-fructofuranose 6-phosphate in the cytosol. beta-D-Glucose 6-phosphate ketol-isomerase, encoded by (S_promiscuus_M_contig18_4293_1) or (S_promiscuus_M_contig46_13898_1) or (S_promiscuus_M_contig12_1845_1) or (S_promiscuus_M_contig21_6187_1) or (S_promiscuus_M_contig12_1845_1 and S_promiscuus_M_contig46_13898_1).
- α-D-glucopyranose 1-phosphate ⇌ D-glucopyranose 6-phosphate in the cytosol. alpha-D-Glucose 1-phosphate 1,6-phosphomutase, encoded by (S_promiscuus_M_contig9_19002_1) or (S_promiscuus_M_contig23_6792_1) or (S_promiscuus_M_contig21_6187_1) or (S_promiscuus_M_contig74_17720_1) or (S_promiscuus_M_contig2_5103_1) or (S_promiscuus_M_contig6_16420_1).
- α-amylose → amylopectin in the cytosol. RXN-14372, encoded by S_promiscuus_M_contig23_6674_1.
- ADP-α-D-glucose + a (1→4)-α-D-glucan ⇌ ADP + a (1→4)-α-D-glucan in the cytosol. ADP-glucose:1,4-alpha-D-glucan 4-alpha-D-glucosyltransferase, encoded by S_promiscuus_M_contig38_11756_1.
- a (1→4)-α-D-glucan → a (1,6)-α-D-glucosyl-(1,4)-α-glucan in the cytosol. RXN-14371, encoded by S_promiscuus_M_contig23_6674_1.

Genes: S_promiscuus_M_contig38_11756_1, S_promiscuus_M_contig18_4293_1, S_promiscuus_M_contig46_13898_1, S_promiscuus_M_contig12_1845_1, S_promiscuus_M_contig21_6187_1, S_promiscuus_M_contig9_19002_1, S_promiscuus_M_contig23_6792_1, S_promiscuus_M_contig74_17720_1, S_promiscuus_M_contig2_5103_1, S_promiscuus_M_contig6_16420_1, S_promiscuus_M_contig23_6674_1